# Peptidoglycan biosynthesis - Gordonia polyisoprenivorans
KEGG pathway gpo00550
Organism: Gordonia polyisoprenivorans (Prokaryotes > Bacteria > Actinomycetota > Gordonia)
Derived from the reference map by orthology, which does not show that the pathway is active here.
Class: Metabolism > Glycan biosynthesis and metabolism

Peptidoglycan is a macromolecule made of long aminosugar strands cross-linked by short peptides. It forms the cell wall in bacteria surrounding the cytoplasmic membrane. The glycan strands are typically comprised of repeating N-acetylglucosamine (GlcNAc) and N-acetylmuramic acid (MurNAc) disaccharides. Each MurNAc is linked to a peptide of three to five amino acid residues. Disaccharide subunits are first assembled on the cytoplasmic side of the bacterial membrane on a polyisoprenoid anchor (lipid I and II). Polymerization of disaccharide subunits by transglycosylases and cross-linking of glycan strands by transpeptidases occur on the other side of the membrane. Bacterial cell wall biosynthesis inhibitors form a major class of antibiotics.

Reactions:
* UDP-N-acetyl-alpha-D-glucosamine => UDP-N-acetyl-3-(1-carboxyvinyl)-D-glucosamine. Phosphoenolpyruvate + UDP-N-acetyl-alpha-D-glucosamine <=> UDP-N-acetyl-3-(1-carboxyvinyl)-D-glucosamine + Orthophosphate (R00660, EC 2.5.1.7). Catalysed by UDP-N-acetylglucosamine 1-carboxyvinyltransferase: murA (GPOL_c18140).
* UDP-N-acetyl-3-(1-carboxyvinyl)-D-glucosamine => UDP-N-acetylmuramate. UDP-N-acetylmuramate + NAD+ <=> UDP-N-acetyl-3-(1-carboxyvinyl)-D-glucosamine + NADH + H+ (R03191, EC 1.3.1.98). Catalysed by UDP-N-acetylmuramate dehydrogenase: murB (GPOL_c09620).
* UDP-N-acetylmuramate => UDP-N-acetylmuramoyl-L-alanine. ATP + UDP-N-acetylmuramate + L-Alanine <=> ADP + Orthophosphate + UDP-N-acetylmuramoyl-L-alanine (R03193, EC 6.3.2.8). Catalysed by UDP-N-acetylmuramate--alanine ligase: murC (GPOL_c27730).
* UDP-N-acetylmuramoyl-L-alanine => UDP-N-acetylmuramoyl-L-alanyl-D-glutamate. ATP + UDP-N-acetylmuramoyl-L-alanine + D-Glutamate <=> ADP + Orthophosphate + UDP-N-acetylmuramoyl-L-alanyl-D-glutamate (R02783, EC 6.3.2.9). Catalysed by UDP-N-acetylmuramoylalanine--D-glutamate ligase: murD (GPOL_c27760).
* UDP-N-acetylmuramoyl-L-alanyl-gamma-D-glutamyl-L-lysine + D-Alanyl-D-alanine => UDPMurNAc(oyl-L-Ala-D-gamma-Glu-L-Lys-D-Ala-D-Ala). ATP + UDP-N-acetylmuramoyl-L-alanyl-gamma-D-glutamyl-L-lysine + D-Alanyl-D-alanine <=> ADP + Orthophosphate + UDPMurNAc(oyl-L-Ala-D-gamma-Glu-L-Lys-D-Ala-D-Ala) (R04573, EC 6.3.2.10). Catalysed by UDP-N-acetylmuramoyl-tripeptide--D-alanyl-D-alanine ligase: murF2 (GPOL_c47340).
* UDPMurNAc(oyl-L-Ala-D-gamma-Glu-L-Lys-D-Ala-D-Ala) + di-trans,poly-cis-Undecaprenyl phosphate => MurAc(oyl-L-Ala-D-gamma-Glu-L-Lys-D-Ala-D-Ala)-diphospho-undecaprenol. UDPMurNAc(oyl-L-Ala-D-gamma-Glu-L-Lys-D-Ala-D-Ala) + di-trans,poly-cis-Undecaprenyl phosphate <=> UMP + MurAc(oyl-L-Ala-D-gamma-Glu-L-Lys-D-Ala-D-Ala)-diphospho-undecaprenol (R05629, EC 2.7.8.13). Catalysed by phospho-N-acetylmuramoyl-pentapeptide-transferase: mraY (GPOL_c27770).
* MurAc(oyl-L-Ala-D-gamma-Glu-L-Lys-D-Ala-D-Ala)-diphospho-undecaprenol => Undecaprenyl-diphospho-N-acetylmuramoyl-(N-acetylglucosamine)-L-alanyl-gamma-D-glutamyl-L-lysyl-D-alanyl-D-alanine. MurAc(oyl-L-Ala-D-gamma-Glu-L-Lys-D-Ala-D-Ala)-diphospho-undecaprenol + UDP-N-acetyl-alpha-D-glucosamine <=> Undecaprenyl-diphospho-N-acetylmuramoyl-(N-acetylglucosamine)-L-alanyl-gamma-D-glutamyl-L-lysyl-D-alanyl-D-alanine + UDP (R05662, EC 2.4.1.227). Catalysed by UDP-N-acetylglucosamine--N-acetylmuramyl-(pentapeptide) pyrophosphoryl-undecaprenol N-acetylglucosamine transferase: murG (GPOL_c27740).
* Undecaprenyl-diphospho-N-acetylmuramoyl-(N-acetylglucosamine)-L-alanyl-gamma-D-glutamyl-L-lysyl-D-alanyl-D-alanine => Undecaprenyl-diphospho-N-acetylmuramoyl-(N-acetylglucosamine)-L-alanyl-D-isoglutaminyl-L-lysyl-D-alanyl-D-alanine. ATP + Undecaprenyl-diphospho-N-acetylmuramoyl-(N-acetylglucosamine)-L-alanyl-gamma-D-glutamyl-L-lysyl-D-alanyl-D-alanine + Ammonia <=> ADP + Orthophosphate + Undecaprenyl-diphospho-N-acetylmuramoyl-(N-acetylglucosamine)-L-alanyl-D-isoglutaminyl-L-lysyl-D-alanyl-D-alanine (R05030, EC 6.3.5.13). Catalysed by lipid II isoglutaminyl synthase (glutamine-hydrolysing): GPOL_c46980; lipid II isoglutaminyl synthase (glutamine-hydrolysing): GPOL_c46970.
* UDP-N-acetylmuramoyl-L-alanyl-D-glutamate => UDP-N-acetylmuramoyl-L-alanyl-gamma-D-glutamyl-meso-2,6-diaminopimelate. ATP + UDP-N-acetylmuramoyl-L-alanyl-D-glutamate + meso-2,6-Diaminoheptanedioate <=> ADP + Orthophosphate + UDP-N-acetylmuramoyl-L-alanyl-gamma-D-glutamyl-meso-2,6-diaminopimelate (R02788, EC 6.3.2.13). Catalysed by UDP-N-acetylmuramoyl-L-alanyl-D-glutamate--2,6-diaminopimelate ligase: murE (GPOL_c27790).
* UDP-N-acetylmuramoyl-L-alanyl-gamma-D-glutamyl-meso-2,6-diaminopimelate + D-Alanyl-D-alanine => UDP-N-acetylmuramoyl-L-alanyl-D-glutamyl-6-carboxy-L-lysyl-D-alanyl-D-alanine. ATP + UDP-N-acetylmuramoyl-L-alanyl-gamma-D-glutamyl-meso-2,6-diaminopimelate + D-Alanyl-D-alanine <=> ADP + Orthophosphate + UDP-N-acetylmuramoyl-L-alanyl-D-glutamyl-6-carboxy-L-lysyl-D-alanyl-D-alanine (R04617, EC 6.3.2.10). Catalysed by UDP-N-acetylmuramoyl-tripeptide--D-alanyl-D-alanine ligase: murF2.
* UDP-N-acetylmuramoyl-L-alanyl-D-glutamyl-6-carboxy-L-lysyl-D-alanyl-D-alanine + di-trans,poly-cis-Undecaprenyl phosphate => Undecaprenyl-diphospho-N-acetylmuramoyl-L-alanyl-D-glutamyl-meso-2,6-diaminopimeloyl-D-alanyl-D-alanine. UDP-N-acetylmuramoyl-L-alanyl-D-glutamyl-6-carboxy-L-lysyl-D-alanyl-D-alanine + di-trans,poly-cis-Undecaprenyl phosphate <=> UMP + Undecaprenyl-diphospho-N-acetylmuramoyl-L-alanyl-D-glutamyl-meso-2,6-diaminopimeloyl-D-alanyl-D-alanine (R05630, EC 2.7.8.13). Catalysed by phospho-N-acetylmuramoyl-pentapeptide-transferase: mraY.
* Undecaprenyl-diphospho-N-acetylmuramoyl-L-alanyl-D-glutamyl-meso-2,6-diaminopimeloyl-D-alanyl-D-alanine => Undecaprenyl-diphospho-N-acetylmuramoyl-(N-acetylglucosamine)-L-alanyl-D-glutamyl-meso-2,6-diaminopimeloyl-D-alanyl-D-alanine. Undecaprenyl-diphospho-N-acetylmuramoyl-L-alanyl-D-glutamyl-meso-2,6-diaminopimeloyl-D-alanyl-D-alanine + UDP-N-acetyl-alpha-D-glucosamine <=> Undecaprenyl-diphospho-N-acetylmuramoyl-(N-acetylglucosamine)-L-alanyl-D-glutamyl-meso-2,6-diaminopimeloyl-D-alanyl-D-alanine + UDP (R05032, EC 2.4.1.227). Catalysed by UDP-N-acetylglucosamine--N-acetylmuramyl-(pentapeptide) pyrophosphoryl-undecaprenol N-acetylglucosamine transferase: murG.
* UDP-N-acetyl-3-(1-carboxyvinyl)-D-glucosamine => UDP-N-acetylmuramate. UDP-N-acetylmuramate + NADP+ <=> UDP-N-acetyl-3-(1-carboxyvinyl)-D-glucosamine + NADPH + H+ (R03192, EC 1.3.1.98). Catalysed by UDP-N-acetylmuramate dehydrogenase: murB.
* D-Alanine <=> D-Alanyl-D-alanine. ATP + 2 D-Alanine <=> ADP + Orthophosphate + D-Alanyl-D-alanine (R01150, EC 6.3.2.4). Catalysed by D-alanine-D-alanine ligase: ddl (GPOL_c47350).
* trans,trans-Farnesyl diphosphate => di-trans,poly-cis-Undecaprenyl diphosphate. trans,trans-Farnesyl diphosphate + 8 Isopentenyl diphosphate <=> di-trans,poly-cis-Undecaprenyl diphosphate + 8 Diphosphate (R06447, EC 2.5.1.31). Catalysed by undecaprenyl diphosphate synthase: uppS2 (GPOL_c29230).
* di-trans,poly-cis-Undecaprenyl diphosphate => di-trans,poly-cis-Undecaprenyl phosphate. di-trans,poly-cis-Undecaprenyl diphosphate + H2O <=> di-trans,poly-cis-Undecaprenyl phosphate + Orthophosphate (R05627, EC 3.6.1.27). Catalysed by undecaprenyl-diphosphatase: uppP1 (GPOL_c19560), uppP2 (GPOL_c23750).

Other genes on the map:
* GPOL_c00250: putative cell division protein [K03588; EC 2.4.99.28]
* ftsW (GPOL_c27750): cell division protein FtsW [K03588; EC 2.4.99.28]
* ftsI (GPOL_c27800): peptidoglycan synthase FtsI [K03587; EC 3.4.16.4]
* pbpA (GPOL_c00240): penicillin-binding protein A [K05364]
* GPOL_c16510: putative D-alanyl-D-alanine carboxypeptidase [K07258; EC 3.4.16.4]
* GPOL_c43400: putative D-alanyl-D-alanine carboxypeptidase [K07259; EC 3.4.16.4, 3.4.21.-]
* GPOL_c24610: peptidase M15B and M15C DD-carboxypeptidase VanY/endolysin [K07260; EC 3.4.17.14]
